A KEGG organism pathway
Organism: Pseudomonas taetrolens (Prokaryotes > Bacteria > other Gammaproteobacteria > Pseudomonas)
Genes are placed on KEGG's reference pathway by orthology. The organism may not use every step.

[Reaction sequence 1]
Step 1: L-Tyrosine <=> 3-(4-Hydroxyphenyl)pyruvate. L-Tyrosine + 2-Oxoglutarate <=> 3-(4-Hydroxyphenyl)pyruvate + L-Glutamate (R00734, EC 2.6.1.1, 2.6.1.57, 2.6.1.9). Catalysed by aspartate aminotransferase: aspC_2 (NCTC10697_02995); histidinol-phosphate aminotransferase: hisC2 (NCTC10697_01564), hisC_1 (NCTC10697_03622); aromatic-amino-acid transaminase: tyrB (NCTC10697_02648).
Step 2: 3-(4-Hydroxyphenyl)pyruvate => Homogentisate. 3-(4-Hydroxyphenyl)pyruvate + Oxygen <=> Homogentisate + CO2 (R02521, EC 1.13.11.27). Catalysed by 4-hydroxyphenylpyruvate dioxygenase: hpd_2 (NCTC10697_02226).
Step 3: Homogentisate => 4-Maleylacetoacetate. Homogentisate + Oxygen <=> 4-Maleylacetoacetate (R02519, EC 1.13.11.5). Catalysed by homogentisate 1,2-dioxygenase: hmgA (NCTC10697_03596).
Step 4: 4-Maleylacetoacetate <=> 4-Fumarylacetoacetate (R03181, EC 5.2.1.2). Catalysed by maleylacetoacetate isomerase: maiA (NCTC10697_03594).
Step 5: 4-Fumarylacetoacetate => Acetoacetate + Fumarate. Acetoacetate + Fumarate <=> 4-Fumarylacetoacetate + H2O (R01364, EC 3.7.1.2). Catalysed by fumarylacetoacetase: NCTC10697_03595.

[Further reactions]
* 2,4-Dihydroxyhept-2-enedioate => Succinate semialdehyde. Succinate semialdehyde + Pyruvate <=> 2,4-Dihydroxyhept-2-enedioate (R01647, EC 4.1.2.52). Catalysed by 4-hydroxy-2-oxoheptanedioate aldolase: rhmA (NCTC10697_01381).
* Succinate semialdehyde => Succinate. Succinate semialdehyde + NAD+ + H2O <=> Succinate + NADH + H+ (R00713, EC 1.2.1.16). Catalysed by succinate-semialdehyde dehydrogenase / glutarate-semialdehyde dehydrogenase: gabD2_1 (NCTC10697_02507), gabD1 (NCTC10697_04383).
* Succinate semialdehyde => Succinate. Succinate semialdehyde + NADP+ + H2O <=> Succinate + NADPH + H+ (R00714, EC 1.2.1.16, 1.2.1.79). Catalysed by succinate-semialdehyde dehydrogenase / glutarate-semialdehyde dehydrogenase: gabD2_1, gabD1.
* 3,4-Dihydroxyphenylethyleneglycol <=> 3,4-Dihydroxymandelaldehyde. 3,4-Dihydroxyphenylethyleneglycol + NAD+ <=> 3,4-Dihydroxymandelaldehyde + NADH + H+ (R04880, EC 1.1.1.1). Catalysed by S-(hydroxymethyl)glutathione dehydrogenase / alcohol dehydrogenase: frmA (NCTC10697_03434); alcohol dehydrogenase: adhB_2 (NCTC10697_03242).

The pathway described above: Tyrosine metabolism - Pseudomonas taetrolens
KEGG pathway ptae00350
Class: Metabolism > Amino acid metabolism

[Modules complete in this genome]
* Tyrosine degradation, tyrosine => homogentisate (M00044)
